UDP-N-acetyl-alpha-D-glucosamine biosynthesis in Arachnia propionica

Class: Nucleotide-sugar biosynthesis. Proteins placed by automatic annotation (unreviewed entries).

Sub-pathway: UDP-N-acetyl-alpha-D-glucosamine from N-acetyl-alpha-D-glucosamine 1-phosphate
Step 1 of 1: UDP-N-acetylglucosamine diphosphorylase (EC 2.7.7.23); glucosamine-1-phosphate N-acetyltransferase (EC 2.3.1.157). Genes: glmU (NCTC12967_00546, A0A3S4Y5M8)
  N-acetyl-alpha-D-glucosamine 1-phosphate + UTP + H(+) = UDP-N-acetyl-alpha-D-glucosamine + diphosphate [RHEA:13509]
  alpha-D-glucosamine 1-phosphate + acetyl-CoA = N-acetyl-alpha-D-glucosamine 1-phosphate + CoA + H(+) [RHEA:13725]
